A KEGG organism pathway
Organism: Propionibacterium acidifaciens (Prokaryotes > Bacteria > Actinomycetota > Propionibacterium)
The steps and any description are KEGG's general ones. This genome's genes are matched to them by orthology.

[Reaction sequence 1]
(1) D-Fructose 6-phosphate => D-Glucosamine 6-phosphate. L-Glutamine + D-Fructose 6-phosphate <=> L-Glutamate + D-Glucosamine 6-phosphate (R00768, EC 2.6.1.16). Catalysed by glutamine---fructose-6-phosphate transaminase (isomerizing): glmS (EGX94_02530).
(2) D-Glucosamine 6-phosphate <=> alpha-D-Glucosamine 1-phosphate. alpha-D-Glucosamine 1-phosphate <=> D-Glucosamine 6-phosphate (R02060, EC 5.4.2.10). Catalysed by phosphoglucosamine mutase: EGX94_02540.
(3) alpha-D-Glucosamine 1-phosphate => N-Acetyl-alpha-D-glucosamine 1-phosphate. Acetyl-CoA + alpha-D-Glucosamine 1-phosphate <=> CoA + N-Acetyl-alpha-D-glucosamine 1-phosphate (R05332, EC 2.3.1.157). Catalysed by bifunctional UDP-N-acetylglucosamine pyrophosphorylase / glucosamine-1-phosphate N-acetyltransferase: glmU (EGX94_03820).
(4) N-Acetyl-alpha-D-glucosamine 1-phosphate => UDP-N-acetyl-alpha-D-glucosamine. UTP + N-Acetyl-alpha-D-glucosamine 1-phosphate <=> Diphosphate + UDP-N-acetyl-alpha-D-glucosamine (R00416, EC 2.7.7.23). Catalysed by bifunctional UDP-N-acetylglucosamine pyrophosphorylase / glucosamine-1-phosphate N-acetyltransferase: glmU.
(5) UDP-N-acetyl-alpha-D-glucosamine => UDP-N-acetyl-3-(1-carboxyvinyl)-D-glucosamine. Phosphoenolpyruvate + UDP-N-acetyl-alpha-D-glucosamine <=> UDP-N-acetyl-3-(1-carboxyvinyl)-D-glucosamine + Orthophosphate (R00660, EC 2.5.1.7). Catalysed by UDP-N-acetylglucosamine 1-carboxyvinyltransferase: EGX94_00050.
(6) UDP-N-acetyl-3-(1-carboxyvinyl)-D-glucosamine => UDP-N-acetylmuramate. UDP-N-acetylmuramate + NAD+ <=> UDP-N-acetyl-3-(1-carboxyvinyl)-D-glucosamine + NADH + H+ (R03191, EC 1.3.1.98). Catalysed by UDP-N-acetylmuramate dehydrogenase: EGX94_09450. Alternatively: UDP-N-acetylmuramate + NADP+ <=> UDP-N-acetyl-3-(1-carboxyvinyl)-D-glucosamine + NADPH + H+ (R03192, EC 1.3.1.98). Catalysed by UDP-N-acetylmuramate dehydrogenase: EGX94_09450.

[Reaction sequence 2]
(1) alpha-D-Glucose => alpha-D-Glucose 6-phosphate. Polyphosphate + alpha-D-Glucose <=> Polyphosphate + alpha-D-Glucose 6-phosphate (R02189, EC 2.7.1.63). Catalysed by polyphosphate glucokinase: EGX94_05465.
(2) alpha-D-Glucose 6-phosphate <=> D-Glucose 1-phosphate. D-Glucose 1-phosphate <=> alpha-D-Glucose 6-phosphate (R00959, EC 5.4.2.2). Catalysed by phosphoglucomutase: EGX94_00165.
(3) D-Glucose 1-phosphate <=> UDP-glucose. UTP + D-Glucose 1-phosphate <=> Diphosphate + UDP-glucose (R00289, EC 2.7.7.9). Catalysed by UTP--glucose-1-phosphate uridylyltransferase: EGX94_04150, EGX94_08290.

[Reaction sequence 3]
(1) UDP-glucose <=> UDP-alpha-D-galactose (R00291, EC 5.1.3.2). Catalysed by UDP-glucose 4-epimerase: EGX94_01680, galE (EGX94_05400).
(2) UDP-alpha-D-galactose <=> UDP-alpha-D-galactofuranose (R00505, EC 5.4.99.9). Catalysed by UDP-galactopyranose mutase: glf (EGX94_06345).

[Reaction sequence 4 (genes listed for only part of it)]
(1) D-Fructose 6-phosphate <=> D-Mannose 6-phosphate. D-Mannose 6-phosphate <=> D-Fructose 6-phosphate (R00772, EC 5.3.1.8). Catalysed by mannose-6-phosphate isomerase: manA (EGX94_04250).
(2) D-Mannose 6-phosphate <=> D-Mannose 1-phosphate. Reaction R01818. No gene is listed for this step.
(3) D-Mannose 1-phosphate <=> GDP-mannose. GTP + D-Mannose 1-phosphate <=> Diphosphate + GDP-mannose (R00885, EC 2.7.7.13). Catalysed by mannose-1-phosphate guanylyltransferase: EGX94_10795.

[Further reactions]
  N-Acetylmuramate => N-Acetylmuramic acid alpha-1-phosphate. N-Acetylmuramate + ATP <=> N-Acetylmuramic acid alpha-1-phosphate + ADP (R11024, EC 2.7.1.221). Catalysed by N-acetylmuramate 1-kinase: tsaE (EGX94_02510).
  UDP-glucose => UDP-glucuronate. UDP-glucose + H2O + 2 NAD+ <=> UDP-glucuronate + 2 NADH + 2 H+ (R00286, EC 1.1.1.22). Catalysed by UDPglucose 6-dehydrogenase: EGX94_01675, EGX94_05655.
  alpha-D-Galactose => alpha-D-Galactose 1-phosphate. ATP + alpha-D-Galactose <=> ADP + alpha-D-Galactose 1-phosphate (R01092, EC 2.7.1.6). Catalysed by galactokinase: EGX94_07525, galK (EGX94_08295).
  N-Acetyl-D-glucosamine => N-Acetyl-alpha-D-glucosamine 1-phosphate. N-Acetyl-D-glucosamine + ATP <=> N-Acetyl-alpha-D-glucosamine 1-phosphate + ADP (R08968, EC 2.7.1.162, 2.7.1.-). Catalysed by N-acetylmuramate 1-kinase: tsaE.
  Chitobiose => N-Acetyl-D-glucosamine. Chitobiose + H2O <=> 2 N-Acetyl-D-glucosamine (R00022, EC 3.2.1.52). Catalysed by beta-N-acetylhexosaminidase: EGX94_08555.
  alpha-D-Glucose 6-phosphate <=> beta-D-Fructose 6-phosphate (R02740, EC 5.3.1.9). Catalysed by glucose-6-phosphate isomerase: EGX94_07735.
  alpha-D-Glucose 6-phosphate <=> D-Fructose 6-phosphate (R13199, EC 5.3.1.9). Catalysed by glucose-6-phosphate isomerase: EGX94_07735.
  D-Glucose 1-phosphate <=> ADP-glucose. ATP + D-Glucose 1-phosphate <=> Diphosphate + ADP-glucose (R00948, EC 2.7.7.27). Catalysed by glucose-1-phosphate adenylyltransferase: glgC (EGX94_03235).
  UDP-L-arabinose <=> UDP-L-arabinofuranose (R09009, EC 5.4.99.9). Catalysed by UDP-galactopyranose mutase: glf.
  D-Fructose => D-Fructose 6-phosphate. ATP + D-Fructose <=> ADP + D-Fructose 6-phosphate (R00760, EC 2.7.1.4). Catalysed by fructokinase: EGX94_07950.

The pathway described above: Amino sugar and nucleotide sugar metabolism - Propionibacterium acidifaciens
KEGG pathway pacd00520
Class: Metabolism > Glycan biosynthesis and metabolism

[Modules complete in this genome]
  UDP-Glc biosynthesis, Glc => UDP-Glc (M00549)
  UDP-GlcNAc biosynthesis, prokaryotes, Fru-6P => UDP-GlcNAc (M00909)
  UDP-MurNAc biosynthesis, Fru-6P => UDP-MurNAc (M00995)
  UDP-Galf biosynthesis, UDP-Glc => UDP-Galf (M01004)
